Pathway: Biotin metabolism - Serratia rubidaea
KEGG pathway srz00780
Organism: Serratia rubidaea (Prokaryotes > Bacteria > Enterobacteria > Serratia)
Genes are placed on KEGG's reference pathway by orthology. The organism may not use every step.
Class: Metabolism > Metabolism of cofactors and vitamins

[Biotin biosynthesis, pimeloyl-ACP/CoA => biotin (module M00123, complete in this genome)]
1) Pimeloyl-[acyl-carrier protein] => 8-Amino-7-oxononanoate. Pimeloyl-[acyl-carrier protein] + L-Alanine <=> 8-Amino-7-oxononanoate + Acyl-carrier protein + CO2 (R10124, EC 2.3.1.47). Catalysed by 8-amino-7-oxononanoate synthase: AXX16_2825, AXX16_3855.
2) New starting compound: Pimeloyl-CoA => 8-Amino-7-oxononanoate. Pimeloyl-CoA + L-Alanine <=> 8-Amino-7-oxononanoate + CoA + CO2 (R03210, EC 2.3.1.47). Catalysed by 8-amino-7-oxononanoate synthase: AXX16_2825, AXX16_3855.
3) 8-Amino-7-oxononanoate => 7,8-Diaminononanoate. S-Adenosyl-L-methionine + 8-Amino-7-oxononanoate <=> S-Adenosyl-4-methylthio-2-oxobutanoate + 7,8-Diaminononanoate (R03231, EC 2.6.1.62). Catalysed by adenosylmethionine---8-amino-7-oxononanoate aminotransferase: AXX16_3857.
4) 7,8-Diaminononanoate => Dethiobiotin. ATP + 7,8-Diaminononanoate + CO2 <=> ADP + Orthophosphate + Dethiobiotin (R03182, EC 6.3.3.3). Catalysed by dethiobiotin synthetase: AXX16_2763, AXX16_3853.
5) Dethiobiotin => Biotin. Dethiobiotin + Sulfur donor + 2 S-Adenosyl-L-methionine + 2 e- + 2 H+ <=> Biotin + 2 L-Methionine + 2 5'-Deoxyadenosine (R01078, EC 2.8.1.6). Catalysed by biotin synthase: AXX16_3856.

[Pimeloyl-ACP biosynthesis, BioC-BioH pathway, malonyl-ACP => pimeloyl-ACP (module M00572, partly present)]
1) Malonyl-[acyl-carrier protein] => Malonyl-[acp] methyl ester. S-Adenosyl-L-methionine + Malonyl-[acyl-carrier protein] <=> S-Adenosyl-L-homocysteine + Malonyl-[acp] methyl ester (R09543, EC 2.1.1.197). Catalysed by malonyl-CoA O-methyltransferase: AXX16_3854.
2) Malonyl-[acp] methyl ester => 3-Ketoglutaryl-[acp] methyl ester. Malonyl-[acp] methyl ester + Malonyl-[acyl-carrier protein] <=> 3-Ketoglutaryl-[acp] methyl ester + CO2 + Acyl-carrier protein (R10115, EC 2.3.1.179, 2.3.1.41). Catalysed by 3-oxoacyl-[acyl-carrier-protein] synthase I: AXX16_1916, AXX16_4235; 3-oxoacyl-[acyl-carrier-protein] synthase II: AXX16_1471, AXX16_3313, AXX16_4232.
3) 3-Ketoglutaryl-[acp] methyl ester => 3-Hydroxyglutaryl-[acp] methyl ester. 3-Ketoglutaryl-[acp] methyl ester + NADPH + H+ <=> 3-Hydroxyglutaryl-[acp] methyl ester + NADP+ (R10116, EC 1.1.1.100). Catalysed by 3-oxoacyl-[acyl-carrier protein] reductase: AXX16_1247, AXX16_1474, AXX16_2812, AXX16_2921, AXX16_2977, AXX16_3315, AXX16_4233, AXX16_4541.
4) 3-Hydroxyglutaryl-[acp] methyl ester => Enoylglutaryl-[acp] methyl ester. 3-Hydroxyglutaryl-[acp] methyl ester <=> Enoylglutaryl-[acp] methyl ester + H2O (R10117, EC 4.2.1.59). Catalysed by 3-hydroxyacyl-[acyl-carrier-protein] dehydratase: AXX16_1230, AXX16_1557.
5) Enoylglutaryl-[acp] methyl ester => Glutaryl-[acp] methyl ester. Reaction R10118. No gene is listed for this step.
6) Glutaryl-[acp] methyl ester => 3-Ketopimeloyl-[acp] methyl ester. Glutaryl-[acp] methyl ester + Malonyl-[acyl-carrier protein] <=> 3-Ketopimeloyl-[acp] methyl ester + CO2 + Acyl-carrier protein (R10119, EC 2.3.1.179, 2.3.1.41). Catalysed by 3-oxoacyl-[acyl-carrier-protein] synthase I: AXX16_1916, AXX16_4235; 3-oxoacyl-[acyl-carrier-protein] synthase II: AXX16_1471, AXX16_3313, AXX16_4232.
7) 3-Ketopimeloyl-[acp] methyl ester => 3-Hydroxypimeloyl-[acp] methyl ester. 3-Ketopimeloyl-[acp] methyl ester + NADPH + H+ <=> 3-Hydroxypimeloyl-[acp] methyl ester + NADP+ (R10120, EC 1.1.1.100). Catalysed by 3-oxoacyl-[acyl-carrier protein] reductase: AXX16_1247, AXX16_1474, AXX16_2812, AXX16_2921, AXX16_2977, AXX16_3315, AXX16_4233, AXX16_4541.
8) 3-Hydroxypimeloyl-[acp] methyl ester => Enoylpimeloyl-[acp] methyl ester. 3-Hydroxypimeloyl-[acp] methyl ester <=> Enoylpimeloyl-[acp] methyl ester + H2O (R10121, EC 4.2.1.59). Catalysed by 3-hydroxyacyl-[acyl-carrier-protein] dehydratase: AXX16_1230, AXX16_1557.
9) Enoylpimeloyl-[acp] methyl ester => Pimeloyl-[acyl-carrier protein] methyl ester. Reaction R10122. No gene is listed for this step.
10) Pimeloyl-[acyl-carrier protein] methyl ester => Pimeloyl-[acyl-carrier protein]. Pimeloyl-[acyl-carrier protein] methyl ester + H2O <=> Pimeloyl-[acyl-carrier protein] + Methanol (R09725, EC 3.1.1.85). Catalysed by pimeloyl-[acyl-carrier protein] methyl ester esterase: AXX16_0782.

[Further reactions]
  8-Amino-7-(carboxyamino)nonanoate => Dethiobiotin. 8-Amino-7-(carboxyamino)nonanoate + ATP <=> Dethiobiotin + ADP + Orthophosphate (R12934, EC 6.3.3.3). Catalysed by dethiobiotin synthetase: AXX16_2763, AXX16_3853.
  Biotin => Biotinyl-5'-AMP. ATP + Biotin <=> Diphosphate + Biotinyl-5'-AMP (R01074, EC 6.3.4.15). Catalysed by BirA family transcriptional regulator, biotin operon repressor / biotin---[acetyl-CoA-carboxylase] ligase: AXX16_0277.
  Biotinyl-5'-AMP => Holo-[carboxylase]. Biotinyl-5'-AMP + Apo-[carboxylase] <=> AMP + Holo-[carboxylase] (R05145, EC 6.3.4.15). Catalysed by BirA family transcriptional regulator, biotin operon repressor / biotin---[acetyl-CoA-carboxylase] ligase: AXX16_0277.

[Other genes on the map]
  AXX16_1504: Anaerobic dimethyl sulfoxide reductase chain

[Modules complete in this genome]
  Biotin biosynthesis, pimeloyl-ACP/CoA => biotin (M00123)
